# protein > synthesis > initiation;protein > synthesis > ribosome biogenesis > pre-rRNA processing and modifications > DExD-box helicases;RNA > processing

Organism: Chlamydomonas reinhardtii
Source: MapMan bin assignment (MapMan 3, JGI v5.5)

protein > synthesis > initiation;protein > synthesis > ribosome biogenesis > pre-rRNA processing and modifications > DExD-box helicases;RNA > processing > RNA helicase;hormone metabolism (1):
- CHLRE_03g188750v5 (uncharacterized protein)

Parent bin: protein > synthesis > initiation;protein > synthesis > ribosome biogenesis > pre-rRNA processing and modifications > DExD-box helicases;RNA
Child terms with annotated genes: protein > synthesis > initiation;protein > synthesis > ribosome biogenesis > pre-rRNA processing and modifications > DExD-box helicases;RNA > processing > RNA helicase;hormone metabolism (1)
